Pathway: Folate transport and metabolism - Dehalogenimonas etheniformans
KEGG pathway deth04981
Organism: Dehalogenimonas etheniformans (Prokaryotes > Bacteria > Chloroflexota > Dehalogenimonas)
Projected from a reference pathway through KEGG orthologs, so not all of it need apply to this organism.
Only part of this genome's gene assignments is listed here.
Class: Organismal Systems > Digestive system

## Genes
* HX448_05300: thymidylate synthase [K00560; EC 2.1.1.45]
* HX448_09225: serine hydroxymethyltransferase [K00600; EC 2.1.2.1]
